Organism: Humulus lupulus
Source: PlantRegMap
Method: promoter scan with the factor's binding motif, no further support

Genes with the motif in their promoter (1315):
HL.SW.v1.0.G000062, HL.SW.v1.0.G000075, HL.SW.v1.0.G000154, HL.SW.v1.0.G000163, HL.SW.v1.0.G000222, HL.SW.v1.0.G000234, HL.SW.v1.0.G000262, HL.SW.v1.0.G000364, HL.SW.v1.0.G000385, HL.SW.v1.0.G000397, HL.SW.v1.0.G000415, HL.SW.v1.0.G000431, HL.SW.v1.0.G000442, HL.SW.v1.0.G000444, HL.SW.v1.0.G000454, HL.SW.v1.0.G000465, HL.SW.v1.0.G000505, HL.SW.v1.0.G000566, HL.SW.v1.0.G000581, HL.SW.v1.0.G000603, HL.SW.v1.0.G000613, HL.SW.v1.0.G000618, HL.SW.v1.0.G000661, HL.SW.v1.0.G000706, HL.SW.v1.0.G000710,
HL.SW.v1.0.G000726, HL.SW.v1.0.G000754, HL.SW.v1.0.G000782, HL.SW.v1.0.G000790, HL.SW.v1.0.G000810, HL.SW.v1.0.G000811, HL.SW.v1.0.G000879, HL.SW.v1.0.G000881, HL.SW.v1.0.G000883, HL.SW.v1.0.G000908, HL.SW.v1.0.G000966, HL.SW.v1.0.G000972, HL.SW.v1.0.G001039, HL.SW.v1.0.G001090, HL.SW.v1.0.G001155, HL.SW.v1.0.G001205, HL.SW.v1.0.G001263, HL.SW.v1.0.G001274, HL.SW.v1.0.G001396, HL.SW.v1.0.G001421, HL.SW.v1.0.G001435, HL.SW.v1.0.G001487, HL.SW.v1.0.G001488, HL.SW.v1.0.G001499, HL.SW.v1.0.G001530,
HL.SW.v1.0.G001533, HL.SW.v1.0.G001590, HL.SW.v1.0.G001595, HL.SW.v1.0.G001659, HL.SW.v1.0.G001666, HL.SW.v1.0.G001728, HL.SW.v1.0.G001769, HL.SW.v1.0.G001828, HL.SW.v1.0.G001842, HL.SW.v1.0.G001846, HL.SW.v1.0.G001848, HL.SW.v1.0.G001858, HL.SW.v1.0.G001866, HL.SW.v1.0.G001907, HL.SW.v1.0.G001927, HL.SW.v1.0.G001954, HL.SW.v1.0.G001963, HL.SW.v1.0.G001970, HL.SW.v1.0.G001973, HL.SW.v1.0.G001977, HL.SW.v1.0.G002022, HL.SW.v1.0.G002119, HL.SW.v1.0.G002123, HL.SW.v1.0.G002124, HL.SW.v1.0.G002136,
HL.SW.v1.0.G002195, HL.SW.v1.0.G002207, HL.SW.v1.0.G002232, HL.SW.v1.0.G002238, HL.SW.v1.0.G002253, HL.SW.v1.0.G002297, HL.SW.v1.0.G002424, HL.SW.v1.0.G002463, HL.SW.v1.0.G002520, HL.SW.v1.0.G002521, HL.SW.v1.0.G002527, HL.SW.v1.0.G002590, HL.SW.v1.0.G002691, HL.SW.v1.0.G002756, HL.SW.v1.0.G002759, HL.SW.v1.0.G002839, HL.SW.v1.0.G002842, HL.SW.v1.0.G002856, HL.SW.v1.0.G002899, HL.SW.v1.0.G002931, HL.SW.v1.0.G002974, HL.SW.v1.0.G003015, HL.SW.v1.0.G003117, HL.SW.v1.0.G003236, HL.SW.v1.0.G003280,
HL.SW.v1.0.G003289, HL.SW.v1.0.G003325, HL.SW.v1.0.G003369, HL.SW.v1.0.G003400, HL.SW.v1.0.G003410, HL.SW.v1.0.G003443, HL.SW.v1.0.G003449, HL.SW.v1.0.G003452, HL.SW.v1.0.G003479, HL.SW.v1.0.G003592, HL.SW.v1.0.G003593, HL.SW.v1.0.G003594, HL.SW.v1.0.G003611, HL.SW.v1.0.G003640, HL.SW.v1.0.G003721, HL.SW.v1.0.G003747, HL.SW.v1.0.G003761, HL.SW.v1.0.G003783, HL.SW.v1.0.G003843, HL.SW.v1.0.G003858, HL.SW.v1.0.G003860, HL.SW.v1.0.G003939, HL.SW.v1.0.G003978, HL.SW.v1.0.G003995, HL.SW.v1.0.G004101,
HL.SW.v1.0.G004104, HL.SW.v1.0.G004120, HL.SW.v1.0.G004143, HL.SW.v1.0.G004185, HL.SW.v1.0.G004221, HL.SW.v1.0.G004236, HL.SW.v1.0.G004302, HL.SW.v1.0.G004328, HL.SW.v1.0.G004349, HL.SW.v1.0.G004394, HL.SW.v1.0.G004421, HL.SW.v1.0.G004434, HL.SW.v1.0.G004514, HL.SW.v1.0.G004551, HL.SW.v1.0.G004628, HL.SW.v1.0.G004698, HL.SW.v1.0.G004716, HL.SW.v1.0.G004741, HL.SW.v1.0.G004750, HL.SW.v1.0.G004821, HL.SW.v1.0.G004834, HL.SW.v1.0.G004887, HL.SW.v1.0.G004888, HL.SW.v1.0.G004890, HL.SW.v1.0.G004892,
HL.SW.v1.0.G004916, HL.SW.v1.0.G004936, HL.SW.v1.0.G004940, HL.SW.v1.0.G004969, HL.SW.v1.0.G005049, HL.SW.v1.0.G005079, HL.SW.v1.0.G005113, HL.SW.v1.0.G005177, HL.SW.v1.0.G005208, HL.SW.v1.0.G005216, HL.SW.v1.0.G005266, HL.SW.v1.0.G005296, HL.SW.v1.0.G005298, HL.SW.v1.0.G005345, HL.SW.v1.0.G005374, HL.SW.v1.0.G005480, HL.SW.v1.0.G005483, HL.SW.v1.0.G005487, HL.SW.v1.0.G005507, HL.SW.v1.0.G005621, HL.SW.v1.0.G005653, HL.SW.v1.0.G005689, HL.SW.v1.0.G005692, HL.SW.v1.0.G005709, HL.SW.v1.0.G005719,
HL.SW.v1.0.G005725, HL.SW.v1.0.G005771, HL.SW.v1.0.G005820, HL.SW.v1.0.G005827, HL.SW.v1.0.G005836, HL.SW.v1.0.G005856, HL.SW.v1.0.G006025, HL.SW.v1.0.G006043, HL.SW.v1.0.G006047, HL.SW.v1.0.G006074, HL.SW.v1.0.G006075, HL.SW.v1.0.G006099, HL.SW.v1.0.G006201, HL.SW.v1.0.G006302, HL.SW.v1.0.G006386, HL.SW.v1.0.G006404, HL.SW.v1.0.G006406, HL.SW.v1.0.G006456, HL.SW.v1.0.G006474, HL.SW.v1.0.G006553, HL.SW.v1.0.G006586, HL.SW.v1.0.G006595, HL.SW.v1.0.G006599, HL.SW.v1.0.G006614, HL.SW.v1.0.G006615,
HL.SW.v1.0.G006626, HL.SW.v1.0.G006650, HL.SW.v1.0.G006705, HL.SW.v1.0.G006723, HL.SW.v1.0.G006790, HL.SW.v1.0.G006798, HL.SW.v1.0.G006840, HL.SW.v1.0.G006860, HL.SW.v1.0.G006897, HL.SW.v1.0.G006971, HL.SW.v1.0.G007002, HL.SW.v1.0.G007025, HL.SW.v1.0.G007035, HL.SW.v1.0.G007128, HL.SW.v1.0.G007156, HL.SW.v1.0.G007247, HL.SW.v1.0.G007255, HL.SW.v1.0.G007291, HL.SW.v1.0.G007325, HL.SW.v1.0.G007341, HL.SW.v1.0.G007385, HL.SW.v1.0.G007397, HL.SW.v1.0.G007442, HL.SW.v1.0.G007449, HL.SW.v1.0.G007459,
HL.SW.v1.0.G007554, HL.SW.v1.0.G007572, HL.SW.v1.0.G007614, HL.SW.v1.0.G007765, HL.SW.v1.0.G007842, HL.SW.v1.0.G007870, HL.SW.v1.0.G007956, HL.SW.v1.0.G007968, HL.SW.v1.0.G007996, HL.SW.v1.0.G008006, HL.SW.v1.0.G008038, HL.SW.v1.0.G008074, HL.SW.v1.0.G008081, HL.SW.v1.0.G008083, HL.SW.v1.0.G008132, HL.SW.v1.0.G008156, HL.SW.v1.0.G008191, HL.SW.v1.0.G008235, HL.SW.v1.0.G008269, HL.SW.v1.0.G008288, HL.SW.v1.0.G008313, HL.SW.v1.0.G008328, HL.SW.v1.0.G008344, HL.SW.v1.0.G008369, HL.SW.v1.0.G008445,
HL.SW.v1.0.G008450, HL.SW.v1.0.G008456, HL.SW.v1.0.G008526, HL.SW.v1.0.G008629, HL.SW.v1.0.G008665, HL.SW.v1.0.G008675, HL.SW.v1.0.G008708, HL.SW.v1.0.G008759, HL.SW.v1.0.G008854, HL.SW.v1.0.G008855, HL.SW.v1.0.G008870, HL.SW.v1.0.G008888, HL.SW.v1.0.G008931, HL.SW.v1.0.G008971, HL.SW.v1.0.G009046, HL.SW.v1.0.G009062, HL.SW.v1.0.G009071, HL.SW.v1.0.G009072, HL.SW.v1.0.G009156, HL.SW.v1.0.G009161, HL.SW.v1.0.G009284, HL.SW.v1.0.G009310, HL.SW.v1.0.G009436, HL.SW.v1.0.G009437, HL.SW.v1.0.G009456,
HL.SW.v1.0.G009472, HL.SW.v1.0.G009478, HL.SW.v1.0.G009498, HL.SW.v1.0.G009510, HL.SW.v1.0.G009546, HL.SW.v1.0.G009569, HL.SW.v1.0.G009682, HL.SW.v1.0.G009718, HL.SW.v1.0.G009781, HL.SW.v1.0.G009803, HL.SW.v1.0.G009855, HL.SW.v1.0.G009890, HL.SW.v1.0.G009955, HL.SW.v1.0.G010003, HL.SW.v1.0.G010051, HL.SW.v1.0.G010069, HL.SW.v1.0.G010075, HL.SW.v1.0.G010110, HL.SW.v1.0.G010134, HL.SW.v1.0.G010148, HL.SW.v1.0.G010226, HL.SW.v1.0.G010268, HL.SW.v1.0.G010295, HL.SW.v1.0.G010321, HL.SW.v1.0.G010344,
HL.SW.v1.0.G010448, HL.SW.v1.0.G010594, HL.SW.v1.0.G010608, HL.SW.v1.0.G010635, HL.SW.v1.0.G010670, HL.SW.v1.0.G010672, HL.SW.v1.0.G010709, HL.SW.v1.0.G010752, HL.SW.v1.0.G010825, HL.SW.v1.0.G010845, HL.SW.v1.0.G010861, HL.SW.v1.0.G010946, HL.SW.v1.0.G010992, HL.SW.v1.0.G011036, HL.SW.v1.0.G011097, HL.SW.v1.0.G011146, HL.SW.v1.0.G011154, HL.SW.v1.0.G011159, HL.SW.v1.0.G011182, HL.SW.v1.0.G011244, HL.SW.v1.0.G011270, HL.SW.v1.0.G011280, HL.SW.v1.0.G011293, HL.SW.v1.0.G011320, HL.SW.v1.0.G011337,
HL.SW.v1.0.G011341, HL.SW.v1.0.G011350, HL.SW.v1.0.G011401, HL.SW.v1.0.G011463, HL.SW.v1.0.G011471, HL.SW.v1.0.G011492, HL.SW.v1.0.G011496, HL.SW.v1.0.G011517, HL.SW.v1.0.G011651, HL.SW.v1.0.G011678, HL.SW.v1.0.G011692, HL.SW.v1.0.G011708, HL.SW.v1.0.G011713, HL.SW.v1.0.G011816, HL.SW.v1.0.G011835, HL.SW.v1.0.G011838, HL.SW.v1.0.G011887, HL.SW.v1.0.G011972, HL.SW.v1.0.G011977, HL.SW.v1.0.G012131, HL.SW.v1.0.G012141, HL.SW.v1.0.G012188, HL.SW.v1.0.G012225, HL.SW.v1.0.G012245, HL.SW.v1.0.G012316,
HL.SW.v1.0.G012358, HL.SW.v1.0.G012374, HL.SW.v1.0.G012383, HL.SW.v1.0.G012398, HL.SW.v1.0.G012453, HL.SW.v1.0.G012521, HL.SW.v1.0.G012522, HL.SW.v1.0.G012536, HL.SW.v1.0.G012610, HL.SW.v1.0.G012611, HL.SW.v1.0.G012687, HL.SW.v1.0.G012807, HL.SW.v1.0.G012837, HL.SW.v1.0.G012838, HL.SW.v1.0.G012902, HL.SW.v1.0.G012903, HL.SW.v1.0.G012990, HL.SW.v1.0.G013097, HL.SW.v1.0.G013144, HL.SW.v1.0.G013164, HL.SW.v1.0.G013176, HL.SW.v1.0.G013194, HL.SW.v1.0.G013212, HL.SW.v1.0.G013292, HL.SW.v1.0.G013306,
HL.SW.v1.0.G013410, HL.SW.v1.0.G013436, HL.SW.v1.0.G013450, HL.SW.v1.0.G013478, HL.SW.v1.0.G013480, HL.SW.v1.0.G013545, HL.SW.v1.0.G013593, HL.SW.v1.0.G013657, HL.SW.v1.0.G013673, HL.SW.v1.0.G013689, HL.SW.v1.0.G013693, HL.SW.v1.0.G013785, HL.SW.v1.0.G013865, HL.SW.v1.0.G013872, HL.SW.v1.0.G013876, HL.SW.v1.0.G013881, HL.SW.v1.0.G013971, HL.SW.v1.0.G013976, HL.SW.v1.0.G014201, HL.SW.v1.0.G014225, HL.SW.v1.0.G014235, HL.SW.v1.0.G014249, HL.SW.v1.0.G014265, HL.SW.v1.0.G014277, HL.SW.v1.0.G014278,
HL.SW.v1.0.G014303, HL.SW.v1.0.G014343, HL.SW.v1.0.G014358, HL.SW.v1.0.G014361, HL.SW.v1.0.G014387, HL.SW.v1.0.G014411, HL.SW.v1.0.G014452, HL.SW.v1.0.G014484, HL.SW.v1.0.G014491, HL.SW.v1.0.G014505, HL.SW.v1.0.G014554, HL.SW.v1.0.G014556, HL.SW.v1.0.G014566, HL.SW.v1.0.G014588, HL.SW.v1.0.G014592, HL.SW.v1.0.G014595, HL.SW.v1.0.G014597, HL.SW.v1.0.G014692, HL.SW.v1.0.G014696, HL.SW.v1.0.G014713, HL.SW.v1.0.G014742, HL.SW.v1.0.G014774, HL.SW.v1.0.G014862, HL.SW.v1.0.G014892, HL.SW.v1.0.G014985,
HL.SW.v1.0.G014999, HL.SW.v1.0.G015022, HL.SW.v1.0.G015041, HL.SW.v1.0.G015147, HL.SW.v1.0.G015207, HL.SW.v1.0.G015214, HL.SW.v1.0.G015227, HL.SW.v1.0.G015344, HL.SW.v1.0.G015369, HL.SW.v1.0.G015401, HL.SW.v1.0.G015453, HL.SW.v1.0.G015496, HL.SW.v1.0.G015655, HL.SW.v1.0.G015680, HL.SW.v1.0.G015726, HL.SW.v1.0.G015731, HL.SW.v1.0.G015746, HL.SW.v1.0.G015805, HL.SW.v1.0.G015845, HL.SW.v1.0.G015959, HL.SW.v1.0.G016004, HL.SW.v1.0.G016029, HL.SW.v1.0.G016034, HL.SW.v1.0.G016071, HL.SW.v1.0.G016132,
HL.SW.v1.0.G016148, HL.SW.v1.0.G016164, HL.SW.v1.0.G016184, HL.SW.v1.0.G016379, HL.SW.v1.0.G016416, HL.SW.v1.0.G016439, HL.SW.v1.0.G016441, HL.SW.v1.0.G016449, HL.SW.v1.0.G016462, HL.SW.v1.0.G016502, HL.SW.v1.0.G016569, HL.SW.v1.0.G016617, HL.SW.v1.0.G016649, HL.SW.v1.0.G016718, HL.SW.v1.0.G016802, HL.SW.v1.0.G016830, HL.SW.v1.0.G016835, HL.SW.v1.0.G016895, HL.SW.v1.0.G016931, HL.SW.v1.0.G016958, HL.SW.v1.0.G017035, HL.SW.v1.0.G017092, HL.SW.v1.0.G017115, HL.SW.v1.0.G017161, HL.SW.v1.0.G017173,
HL.SW.v1.0.G017188, HL.SW.v1.0.G017203, HL.SW.v1.0.G017209, HL.SW.v1.0.G017274, HL.SW.v1.0.G017303, HL.SW.v1.0.G017363, HL.SW.v1.0.G017379, HL.SW.v1.0.G017387, HL.SW.v1.0.G017436, HL.SW.v1.0.G017437, HL.SW.v1.0.G017438, HL.SW.v1.0.G017484, HL.SW.v1.0.G017494, HL.SW.v1.0.G017496, HL.SW.v1.0.G017500, HL.SW.v1.0.G017544, HL.SW.v1.0.G017545, HL.SW.v1.0.G017619, HL.SW.v1.0.G017659, HL.SW.v1.0.G017660, HL.SW.v1.0.G017669, HL.SW.v1.0.G017687, HL.SW.v1.0.G017690, HL.SW.v1.0.G017770, HL.SW.v1.0.G017771,
HL.SW.v1.0.G017775, HL.SW.v1.0.G017819, HL.SW.v1.0.G017876, HL.SW.v1.0.G017890, HL.SW.v1.0.G017893, HL.SW.v1.0.G017944, HL.SW.v1.0.G017956, HL.SW.v1.0.G017977, HL.SW.v1.0.G018068, HL.SW.v1.0.G018074, HL.SW.v1.0.G018138, HL.SW.v1.0.G018333, HL.SW.v1.0.G018416, HL.SW.v1.0.G018422, HL.SW.v1.0.G018459, HL.SW.v1.0.G018504, HL.SW.v1.0.G018537, HL.SW.v1.0.G018540, HL.SW.v1.0.G018543, HL.SW.v1.0.G018560, HL.SW.v1.0.G018571, HL.SW.v1.0.G018576, HL.SW.v1.0.G018608, HL.SW.v1.0.G018665, HL.SW.v1.0.G018669,
HL.SW.v1.0.G018703, HL.SW.v1.0.G018706, HL.SW.v1.0.G018710, HL.SW.v1.0.G018714, HL.SW.v1.0.G018736, HL.SW.v1.0.G018902, HL.SW.v1.0.G018903, HL.SW.v1.0.G018910, HL.SW.v1.0.G018944, HL.SW.v1.0.G018970, HL.SW.v1.0.G019064, HL.SW.v1.0.G019135, HL.SW.v1.0.G019155, HL.SW.v1.0.G019162, HL.SW.v1.0.G019341, HL.SW.v1.0.G019353, HL.SW.v1.0.G019354, HL.SW.v1.0.G019458, HL.SW.v1.0.G019459, HL.SW.v1.0.G019468, HL.SW.v1.0.G019504, HL.SW.v1.0.G019508, HL.SW.v1.0.G019536, HL.SW.v1.0.G019784, HL.SW.v1.0.G019911,
HL.SW.v1.0.G019929, HL.SW.v1.0.G019957, HL.SW.v1.0.G019966, HL.SW.v1.0.G020057, HL.SW.v1.0.G020066, HL.SW.v1.0.G020071, HL.SW.v1.0.G020112, HL.SW.v1.0.G020114, HL.SW.v1.0.G020122, HL.SW.v1.0.G020131, HL.SW.v1.0.G020215, HL.SW.v1.0.G020241, HL.SW.v1.0.G020253, HL.SW.v1.0.G020375, HL.SW.v1.0.G020386, HL.SW.v1.0.G020394, HL.SW.v1.0.G020395, HL.SW.v1.0.G020401, HL.SW.v1.0.G020426, HL.SW.v1.0.G020438, HL.SW.v1.0.G020456, HL.SW.v1.0.G020467, HL.SW.v1.0.G020504, HL.SW.v1.0.G020532, HL.SW.v1.0.G020605,
HL.SW.v1.0.G020668, HL.SW.v1.0.G020695, HL.SW.v1.0.G020717, HL.SW.v1.0.G020808, HL.SW.v1.0.G020837, HL.SW.v1.0.G021081, HL.SW.v1.0.G021108, HL.SW.v1.0.G021168, HL.SW.v1.0.G021175, HL.SW.v1.0.G021241, HL.SW.v1.0.G021249, HL.SW.v1.0.G021359, HL.SW.v1.0.G021376, HL.SW.v1.0.G021412, HL.SW.v1.0.G021542, HL.SW.v1.0.G021551, HL.SW.v1.0.G021575, HL.SW.v1.0.G021620, HL.SW.v1.0.G021622, HL.SW.v1.0.G021652, HL.SW.v1.0.G021663, HL.SW.v1.0.G021698, HL.SW.v1.0.G021726, HL.SW.v1.0.G021827, HL.SW.v1.0.G021859,
HL.SW.v1.0.G021878, HL.SW.v1.0.G021922, HL.SW.v1.0.G022006, HL.SW.v1.0.G022107, HL.SW.v1.0.G022118, HL.SW.v1.0.G022188, HL.SW.v1.0.G022217, HL.SW.v1.0.G022242, HL.SW.v1.0.G022243, HL.SW.v1.0.G022259, HL.SW.v1.0.G022272, HL.SW.v1.0.G022342, HL.SW.v1.0.G022349, HL.SW.v1.0.G022393, HL.SW.v1.0.G022430, HL.SW.v1.0.G022446, HL.SW.v1.0.G022521, HL.SW.v1.0.G022548, HL.SW.v1.0.G022574, HL.SW.v1.0.G022577, HL.SW.v1.0.G022583, HL.SW.v1.0.G022593, HL.SW.v1.0.G022628, HL.SW.v1.0.G022650, HL.SW.v1.0.G022695,
HL.SW.v1.0.G022712, HL.SW.v1.0.G022717, HL.SW.v1.0.G022771, HL.SW.v1.0.G022821, HL.SW.v1.0.G022822, HL.SW.v1.0.G022835, HL.SW.v1.0.G022848, HL.SW.v1.0.G022863, HL.SW.v1.0.G022946, HL.SW.v1.0.G023011, HL.SW.v1.0.G023047, HL.SW.v1.0.G023114, HL.SW.v1.0.G023127, HL.SW.v1.0.G023188, HL.SW.v1.0.G023210, HL.SW.v1.0.G023260, HL.SW.v1.0.G023539, HL.SW.v1.0.G023628, HL.SW.v1.0.G023738, HL.SW.v1.0.G023769, HL.SW.v1.0.G023853, HL.SW.v1.0.G023898, HL.SW.v1.0.G023905, HL.SW.v1.0.G023921, HL.SW.v1.0.G023933,
HL.SW.v1.0.G023966, HL.SW.v1.0.G023982, HL.SW.v1.0.G024088, HL.SW.v1.0.G024128, HL.SW.v1.0.G024205, HL.SW.v1.0.G024264, HL.SW.v1.0.G024272, HL.SW.v1.0.G024342, HL.SW.v1.0.G024424, HL.SW.v1.0.G024434, HL.SW.v1.0.G024443, HL.SW.v1.0.G024475, HL.SW.v1.0.G024477, HL.SW.v1.0.G024488, HL.SW.v1.0.G024495, HL.SW.v1.0.G024509, HL.SW.v1.0.G024552, HL.SW.v1.0.G024576, HL.SW.v1.0.G024577, HL.SW.v1.0.G024584, HL.SW.v1.0.G024674, HL.SW.v1.0.G024707, HL.SW.v1.0.G024773, HL.SW.v1.0.G024946, HL.SW.v1.0.G025047,
HL.SW.v1.0.G025078, HL.SW.v1.0.G025089, HL.SW.v1.0.G025135, HL.SW.v1.0.G025138, HL.SW.v1.0.G025140, HL.SW.v1.0.G025146, HL.SW.v1.0.G025169, HL.SW.v1.0.G025214, HL.SW.v1.0.G025222, HL.SW.v1.0.G025300, HL.SW.v1.0.G025342, HL.SW.v1.0.G025380, HL.SW.v1.0.G025399, HL.SW.v1.0.G025447, HL.SW.v1.0.G025450, HL.SW.v1.0.G025454, HL.SW.v1.0.G025465, HL.SW.v1.0.G025482, HL.SW.v1.0.G025512, HL.SW.v1.0.G025527, HL.SW.v1.0.G025559, HL.SW.v1.0.G025621, HL.SW.v1.0.G025650, HL.SW.v1.0.G025722, HL.SW.v1.0.G025796,
HL.SW.v1.0.G025797, HL.SW.v1.0.G025806, HL.SW.v1.0.G025838, HL.SW.v1.0.G025871, HL.SW.v1.0.G025886, HL.SW.v1.0.G025928, HL.SW.v1.0.G025971, HL.SW.v1.0.G026007, HL.SW.v1.0.G026014, HL.SW.v1.0.G026035, HL.SW.v1.0.G026052, HL.SW.v1.0.G026100, HL.SW.v1.0.G026145, HL.SW.v1.0.G026164, HL.SW.v1.0.G026167, HL.SW.v1.0.G026169, HL.SW.v1.0.G026239, HL.SW.v1.0.G026262, HL.SW.v1.0.G026307, HL.SW.v1.0.G026408, HL.SW.v1.0.G026434, HL.SW.v1.0.G026494, HL.SW.v1.0.G026495, HL.SW.v1.0.G026697, HL.SW.v1.0.G026744,
HL.SW.v1.0.G026749, HL.SW.v1.0.G026792, HL.SW.v1.0.G026814, HL.SW.v1.0.G026829, HL.SW.v1.0.G026897, HL.SW.v1.0.G026919, HL.SW.v1.0.G026928, HL.SW.v1.0.G026947, HL.SW.v1.0.G026950, HL.SW.v1.0.G026954, HL.SW.v1.0.G027036, HL.SW.v1.0.G027061, HL.SW.v1.0.G027144, HL.SW.v1.0.G027229, HL.SW.v1.0.G027230, HL.SW.v1.0.G027283, HL.SW.v1.0.G027285, HL.SW.v1.0.G027402, HL.SW.v1.0.G027409, HL.SW.v1.0.G027412, HL.SW.v1.0.G027437, HL.SW.v1.0.G027504, HL.SW.v1.0.G027509, HL.SW.v1.0.G027617, HL.SW.v1.0.G027631,
HL.SW.v1.0.G027667, HL.SW.v1.0.G027716, HL.SW.v1.0.G027718, HL.SW.v1.0.G027720, HL.SW.v1.0.G027729, HL.SW.v1.0.G027757, HL.SW.v1.0.G027762, HL.SW.v1.0.G027823, HL.SW.v1.0.G027891, HL.SW.v1.0.G027949, HL.SW.v1.0.G027967, HL.SW.v1.0.G027974, HL.SW.v1.0.G027985, HL.SW.v1.0.G027993, HL.SW.v1.0.G028009, HL.SW.v1.0.G028043, HL.SW.v1.0.G028097, HL.SW.v1.0.G028122, HL.SW.v1.0.G028191, HL.SW.v1.0.G028208, HL.SW.v1.0.G028241, HL.SW.v1.0.G028320, HL.SW.v1.0.G028330, HL.SW.v1.0.G028344, HL.SW.v1.0.G028414,
HL.SW.v1.0.G028460, HL.SW.v1.0.G028492, HL.SW.v1.0.G028531, HL.SW.v1.0.G028551, HL.SW.v1.0.G028571, HL.SW.v1.0.G028593, HL.SW.v1.0.G028624, HL.SW.v1.0.G028628, HL.SW.v1.0.G028733, HL.SW.v1.0.G028800, HL.SW.v1.0.G028819, HL.SW.v1.0.G028957, HL.SW.v1.0.G028971, HL.SW.v1.0.G029034, HL.SW.v1.0.G029062, HL.SW.v1.0.G029071, HL.SW.v1.0.G029111, HL.SW.v1.0.G029127, HL.SW.v1.0.G029132, HL.SW.v1.0.G029134, HL.SW.v1.0.G029140, HL.SW.v1.0.G029180, HL.SW.v1.0.G029209, HL.SW.v1.0.G029216, HL.SW.v1.0.G029254,
HL.SW.v1.0.G029331, HL.SW.v1.0.G029346, HL.SW.v1.0.G029365, HL.SW.v1.0.G029417, HL.SW.v1.0.G029514, HL.SW.v1.0.G029554, HL.SW.v1.0.G029556, HL.SW.v1.0.G029565, HL.SW.v1.0.G029607, HL.SW.v1.0.G029612, HL.SW.v1.0.G029619, HL.SW.v1.0.G029691, HL.SW.v1.0.G029733, HL.SW.v1.0.G029758, HL.SW.v1.0.G029767, HL.SW.v1.0.G029781, HL.SW.v1.0.G029817, HL.SW.v1.0.G029818, HL.SW.v1.0.G029822, HL.SW.v1.0.G029855, HL.SW.v1.0.G029916, HL.SW.v1.0.G029964, HL.SW.v1.0.G029999, HL.SW.v1.0.G030025, HL.SW.v1.0.G030090,
HL.SW.v1.0.G030091, HL.SW.v1.0.G030188, HL.SW.v1.0.G030197, HL.SW.v1.0.G030222, HL.SW.v1.0.G030314, HL.SW.v1.0.G030329, HL.SW.v1.0.G030335, HL.SW.v1.0.G030454, HL.SW.v1.0.G030492, HL.SW.v1.0.G030527, HL.SW.v1.0.G030530, HL.SW.v1.0.G030558, HL.SW.v1.0.G030559, HL.SW.v1.0.G030583, HL.SW.v1.0.G030675, HL.SW.v1.0.G030721, HL.SW.v1.0.G030748, HL.SW.v1.0.G030755, HL.SW.v1.0.G030766, HL.SW.v1.0.G030786, HL.SW.v1.0.G030799, HL.SW.v1.0.G030860, HL.SW.v1.0.G030886, HL.SW.v1.0.G030978, HL.SW.v1.0.G030991,
HL.SW.v1.0.G030992, HL.SW.v1.0.G031017, HL.SW.v1.0.G031034, HL.SW.v1.0.G031105, HL.SW.v1.0.G031113, HL.SW.v1.0.G031163, HL.SW.v1.0.G031165, HL.SW.v1.0.G031180, HL.SW.v1.0.G031189, HL.SW.v1.0.G031216, HL.SW.v1.0.G031221, HL.SW.v1.0.G031294, HL.SW.v1.0.G031301, HL.SW.v1.0.G031317, HL.SW.v1.0.G031380, HL.SW.v1.0.G031388, HL.SW.v1.0.G031397, HL.SW.v1.0.G031425, HL.SW.v1.0.G031434, HL.SW.v1.0.G031485, HL.SW.v1.0.G031536, HL.SW.v1.0.G031565, HL.SW.v1.0.G031597, HL.SW.v1.0.G031732, HL.SW.v1.0.G031778,
HL.SW.v1.0.G031828, HL.SW.v1.0.G031880, HL.SW.v1.0.G031884, HL.SW.v1.0.G031885, HL.SW.v1.0.G031905, HL.SW.v1.0.G031993, HL.SW.v1.0.G031994, HL.SW.v1.0.G032031, HL.SW.v1.0.G032144, HL.SW.v1.0.G032174, HL.SW.v1.0.G032176, HL.SW.v1.0.G032247, HL.SW.v1.0.G032249, HL.SW.v1.0.G032257, HL.SW.v1.0.G032263, HL.SW.v1.0.G032265, HL.SW.v1.0.G032405, HL.SW.v1.0.G032478, HL.SW.v1.0.G032548, HL.SW.v1.0.G032589, HL.SW.v1.0.G032686, HL.SW.v1.0.G032704, HL.SW.v1.0.G032745, HL.SW.v1.0.G032757, HL.SW.v1.0.G032758,
HL.SW.v1.0.G032810, HL.SW.v1.0.G032815, HL.SW.v1.0.G032816, HL.SW.v1.0.G032820, HL.SW.v1.0.G032840, HL.SW.v1.0.G032931, HL.SW.v1.0.G032964, HL.SW.v1.0.G032994, HL.SW.v1.0.G033014, HL.SW.v1.0.G033042, HL.SW.v1.0.G033087, HL.SW.v1.0.G033164, HL.SW.v1.0.G033188, HL.SW.v1.0.G033190, HL.SW.v1.0.G033243, HL.SW.v1.0.G033266, HL.SW.v1.0.G033310, HL.SW.v1.0.G033344, HL.SW.v1.0.G033345, HL.SW.v1.0.G033409, HL.SW.v1.0.G033479, HL.SW.v1.0.G033507, HL.SW.v1.0.G033529, HL.SW.v1.0.G033537, HL.SW.v1.0.G033568,
HL.SW.v1.0.G033645, HL.SW.v1.0.G033668, HL.SW.v1.0.G033670, HL.SW.v1.0.G033680, HL.SW.v1.0.G033688, HL.SW.v1.0.G033705, HL.SW.v1.0.G033790, HL.SW.v1.0.G033834, HL.SW.v1.0.G033881, HL.SW.v1.0.G033929, HL.SW.v1.0.G033964, HL.SW.v1.0.G034077, HL.SW.v1.0.G034084, HL.SW.v1.0.G034112, HL.SW.v1.0.G034172, HL.SW.v1.0.G034175, HL.SW.v1.0.G034185, HL.SW.v1.0.G034195, HL.SW.v1.0.G034229, HL.SW.v1.0.G034268, HL.SW.v1.0.G034295, HL.SW.v1.0.G034311, HL.SW.v1.0.G034347, HL.SW.v1.0.G034348, HL.SW.v1.0.G034357,
HL.SW.v1.0.G034383, HL.SW.v1.0.G034391, HL.SW.v1.0.G034401, HL.SW.v1.0.G034415, HL.SW.v1.0.G034435, HL.SW.v1.0.G034465, HL.SW.v1.0.G034500, HL.SW.v1.0.G034552, HL.SW.v1.0.G034668, HL.SW.v1.0.G034724, HL.SW.v1.0.G034791, HL.SW.v1.0.G034799, HL.SW.v1.0.G034885, HL.SW.v1.0.G034888, HL.SW.v1.0.G034902, HL.SW.v1.0.G034925, HL.SW.v1.0.G034940, HL.SW.v1.0.G035069, HL.SW.v1.0.G035159, HL.SW.v1.0.G035183, HL.SW.v1.0.G035225, HL.SW.v1.0.G035227, HL.SW.v1.0.G035330, HL.SW.v1.0.G035339, HL.SW.v1.0.G035392,
HL.SW.v1.0.G035408, HL.SW.v1.0.G035418, HL.SW.v1.0.G035464, HL.SW.v1.0.G035481, HL.SW.v1.0.G035632, HL.SW.v1.0.G035665, HL.SW.v1.0.G035666, HL.SW.v1.0.G035681, HL.SW.v1.0.G035746, HL.SW.v1.0.G035782, HL.SW.v1.0.G035790, HL.SW.v1.0.G035951, HL.SW.v1.0.G035962, HL.SW.v1.0.G035965, HL.SW.v1.0.G036002, HL.SW.v1.0.G036013, HL.SW.v1.0.G036015, HL.SW.v1.0.G036027, HL.SW.v1.0.G036035, HL.SW.v1.0.G036076, HL.SW.v1.0.G036132, HL.SW.v1.0.G036164, HL.SW.v1.0.G036224, HL.SW.v1.0.G036231, HL.SW.v1.0.G036271,
HL.SW.v1.0.G036299, HL.SW.v1.0.G036307, HL.SW.v1.0.G036326, HL.SW.v1.0.G036341, HL.SW.v1.0.G036355, HL.SW.v1.0.G036360, HL.SW.v1.0.G036380, HL.SW.v1.0.G036443, HL.SW.v1.0.G036446, HL.SW.v1.0.G036526, HL.SW.v1.0.G036539, HL.SW.v1.0.G036639, HL.SW.v1.0.G036648, HL.SW.v1.0.G036679, HL.SW.v1.0.G036703, HL.SW.v1.0.G036704, HL.SW.v1.0.G036729, HL.SW.v1.0.G036731, HL.SW.v1.0.G036781, HL.SW.v1.0.G036802, HL.SW.v1.0.G036849, HL.SW.v1.0.G036975, HL.SW.v1.0.G037010, HL.SW.v1.0.G037097, HL.SW.v1.0.G037173,
HL.SW.v1.0.G037243, HL.SW.v1.0.G037251, HL.SW.v1.0.G037252, HL.SW.v1.0.G037262, HL.SW.v1.0.G037296, HL.SW.v1.0.G037307, HL.SW.v1.0.G037326, HL.SW.v1.0.G037385, HL.SW.v1.0.G037386, HL.SW.v1.0.G037394, HL.SW.v1.0.G037399, HL.SW.v1.0.G037463, HL.SW.v1.0.G037721, HL.SW.v1.0.G037727, HL.SW.v1.0.G037730, HL.SW.v1.0.G037736, HL.SW.v1.0.G037740, HL.SW.v1.0.G037741, HL.SW.v1.0.G037743, HL.SW.v1.0.G037817, HL.SW.v1.0.G037939, HL.SW.v1.0.G037987, HL.SW.v1.0.G038023, HL.SW.v1.0.G038182, HL.SW.v1.0.G038244,
HL.SW.v1.0.G038256, HL.SW.v1.0.G038257, HL.SW.v1.0.G038261, HL.SW.v1.0.G038263, HL.SW.v1.0.G038268, HL.SW.v1.0.G038310, HL.SW.v1.0.G038318, HL.SW.v1.0.G038349, HL.SW.v1.0.G038404, HL.SW.v1.0.G038412, HL.SW.v1.0.G038418, HL.SW.v1.0.G038443, HL.SW.v1.0.G038451, HL.SW.v1.0.G038468, HL.SW.v1.0.G038520, HL.SW.v1.0.G038531, HL.SW.v1.0.G038539, HL.SW.v1.0.G038557, HL.SW.v1.0.G038582, HL.SW.v1.0.G038607, HL.SW.v1.0.G038657, HL.SW.v1.0.G038659, HL.SW.v1.0.G038672, HL.SW.v1.0.G038686, HL.SW.v1.0.G038702,
HL.SW.v1.0.G038709, HL.SW.v1.0.G038802, HL.SW.v1.0.G038917, HL.SW.v1.0.G038962, HL.SW.v1.0.G038965, HL.SW.v1.0.G039010, HL.SW.v1.0.G039045, HL.SW.v1.0.G039251, HL.SW.v1.0.G039256, HL.SW.v1.0.G039264, HL.SW.v1.0.G039312, HL.SW.v1.0.G039340, HL.SW.v1.0.G039350, HL.SW.v1.0.G039378, HL.SW.v1.0.G039422, HL.SW.v1.0.G039424, HL.SW.v1.0.G039498, HL.SW.v1.0.G039499, HL.SW.v1.0.G039521, HL.SW.v1.0.G039573, HL.SW.v1.0.G039624, HL.SW.v1.0.G039625, HL.SW.v1.0.G039628, HL.SW.v1.0.G039641, HL.SW.v1.0.G039643,
HL.SW.v1.0.G039680, HL.SW.v1.0.G039728, HL.SW.v1.0.G039736, HL.SW.v1.0.G039745, HL.SW.v1.0.G039775, HL.SW.v1.0.G039821, HL.SW.v1.0.G039856, HL.SW.v1.0.G039874, HL.SW.v1.0.G039881, HL.SW.v1.0.G039909, HL.SW.v1.0.G039915, HL.SW.v1.0.G039929, HL.SW.v1.0.G039934, HL.SW.v1.0.G039936, HL.SW.v1.0.G039981, HL.SW.v1.0.G039984, HL.SW.v1.0.G040017, HL.SW.v1.0.G040039, HL.SW.v1.0.G040100, HL.SW.v1.0.G040111, HL.SW.v1.0.G040146, HL.SW.v1.0.G040182, HL.SW.v1.0.G040190, HL.SW.v1.0.G040192, HL.SW.v1.0.G040199,
HL.SW.v1.0.G040207, HL.SW.v1.0.G040232, HL.SW.v1.0.G040268, HL.SW.v1.0.G040383, HL.SW.v1.0.G040410, HL.SW.v1.0.G040456, HL.SW.v1.0.G040531, HL.SW.v1.0.G040532, HL.SW.v1.0.G040579, HL.SW.v1.0.G040598, HL.SW.v1.0.G040634, HL.SW.v1.0.G040648, HL.SW.v1.0.G040654, HL.SW.v1.0.G040744, HL.SW.v1.0.G040751, HL.SW.v1.0.G040802, HL.SW.v1.0.G040839, HL.SW.v1.0.G040884, HL.SW.v1.0.G040953, HL.SW.v1.0.G040995, HL.SW.v1.0.G041061, HL.SW.v1.0.G041062, HL.SW.v1.0.G041104, HL.SW.v1.0.G041138, HL.SW.v1.0.G041165,
HL.SW.v1.0.G041180, HL.SW.v1.0.G041185, HL.SW.v1.0.G041205, HL.SW.v1.0.G041225, HL.SW.v1.0.G041288, HL.SW.v1.0.G041309, HL.SW.v1.0.G041320, HL.SW.v1.0.G041408, HL.SW.v1.0.G041602, HL.SW.v1.0.G041663, HL.SW.v1.0.G041696, HL.SW.v1.0.G041747, HL.SW.v1.0.G041755, HL.SW.v1.0.G041900, HL.SW.v1.0.G041954, HL.SW.v1.0.G041974, HL.SW.v1.0.G041977, HL.SW.v1.0.G041988, HL.SW.v1.0.G041990, HL.SW.v1.0.G042021, HL.SW.v1.0.G042065, HL.SW.v1.0.G042083, HL.SW.v1.0.G042149, HL.SW.v1.0.G042162, HL.SW.v1.0.G042216,
HL.SW.v1.0.G042225, HL.SW.v1.0.G042237, HL.SW.v1.0.G042272, HL.SW.v1.0.G042304, HL.SW.v1.0.G042313, HL.SW.v1.0.G042337, HL.SW.v1.0.G042362, HL.SW.v1.0.G042367, HL.SW.v1.0.G042378, HL.SW.v1.0.G042418, HL.SW.v1.0.G042427, HL.SW.v1.0.G042501, HL.SW.v1.0.G042534, HL.SW.v1.0.G042556, HL.SW.v1.0.G042582, HL.SW.v1.0.G042649, HL.SW.v1.0.G042661, HL.SW.v1.0.G042672, HL.SW.v1.0.G042676, HL.SW.v1.0.G042710, HL.SW.v1.0.G042719, HL.SW.v1.0.G042739, HL.SW.v1.0.G042772, HL.SW.v1.0.G042820, HL.SW.v1.0.G042823,
HL.SW.v1.0.G042898, HL.SW.v1.0.G042936, HL.SW.v1.0.G042954, HL.SW.v1.0.G043108, HL.SW.v1.0.G043113, HL.SW.v1.0.G043148, HL.SW.v1.0.G043168, HL.SW.v1.0.G043201, HL.SW.v1.0.G043209, HL.SW.v1.0.G043234, HL.SW.v1.0.G043272, HL.SW.v1.0.G043330, HL.SW.v1.0.G043339, HL.SW.v1.0.G043476, HL.SW.v1.0.G043552, HL.SW.v1.0.G043582, HL.SW.v1.0.G043630, HL.SW.v1.0.G043639, HL.SW.v1.0.G043642, HL.SW.v1.0.G043668, HL.SW.v1.0.G043685, HL.SW.v1.0.G043722, HL.SW.v1.0.G043787, HL.SW.v1.0.G043792, HL.SW.v1.0.G043801,
HL.SW.v1.0.G043839, HL.SW.v1.0.G043846, HL.SW.v1.0.G043847, HL.SW.v1.0.G043886, HL.SW.v1.0.G043961, HL.SW.v1.0.G044030, HL.SW.v1.0.G044033, HL.SW.v1.0.G044068, HL.SW.v1.0.G044069, HL.SW.v1.0.G044077, HL.SW.v1.0.G044087, HL.SW.v1.0.G044100, HL.SW.v1.0.G044119, HL.SW.v1.0.G044149, HL.SW.v1.0.G044158, HL.SW.v1.0.G044159, HL.SW.v1.0.G044167, HL.SW.v1.0.G044170, HL.SW.v1.0.G044257, HL.SW.v1.0.G044302, HL.SW.v1.0.G044325, HL.SW.v1.0.G044345, HL.SW.v1.0.G044361, HL.SW.v1.0.G044364, HL.SW.v1.0.G044489,
HL.SW.v1.0.G044516, HL.SW.v1.0.G044551, HL.SW.v1.0.G044663, HL.SW.v1.0.G044676, HL.SW.v1.0.G044688, HL.SW.v1.0.G044716, HL.SW.v1.0.G044759, HL.SW.v1.0.G044809, HL.SW.v1.0.G044834, HL.SW.v1.0.G044862, HL.SW.v1.0.G044881, HL.SW.v1.0.G044890, HL.SW.v1.0.G044972, HL.SW.v1.0.G045037, HL.SW.v1.0.G045085, HL.SW.v1.0.G045232, HL.SW.v1.0.G045271, HL.SW.v1.0.G045279, HL.SW.v1.0.G045299, HL.SW.v1.0.G045341, HL.SW.v1.0.G045358, HL.SW.v1.0.G045363, HL.SW.v1.0.G045385, HL.SW.v1.0.G045426, HL.SW.v1.0.G045606,
HL.SW.v1.0.G045634, HL.SW.v1.0.G045686, HL.SW.v1.0.G045692, HL.SW.v1.0.G045699, HL.SW.v1.0.G045734, HL.SW.v1.0.G045740, HL.SW.v1.0.G045750, HL.SW.v1.0.G045760, HL.SW.v1.0.G045768, HL.SW.v1.0.G045772, HL.SW.v1.0.G045800, HL.SW.v1.0.G045846, HL.SW.v1.0.G045911, HL.SW.v1.0.G045919, HL.SW.v1.0.G045948, HL.SW.v1.0.G045952, HL.SW.v1.0.G045996, HL.SW.v1.0.G046028, HL.SW.v1.0.G046041, HL.SW.v1.0.G046053, HL.SW.v1.0.G046079, HL.SW.v1.0.G046084, HL.SW.v1.0.G046221, HL.SW.v1.0.G046228, HL.SW.v1.0.G046229,
HL.SW.v1.0.G046231, HL.SW.v1.0.G046265, HL.SW.v1.0.G046302, HL.SW.v1.0.G046303, HL.SW.v1.0.G046377, HL.SW.v1.0.G046380, HL.SW.v1.0.G046430, HL.SW.v1.0.G046461, HL.SW.v1.0.G046474, HL.SW.v1.0.G046499, HL.SW.v1.0.G046520, HL.SW.v1.0.G046541, HL.SW.v1.0.G046622, HL.SW.v1.0.G046704, HL.SW.v1.0.G046720

Regulon: HL.SW.v1.0.G026687 targets
